Protein modification > lipidation > glycophosphatidylinositol (GPI) anchor addition > GPI pre-assembly > mannosyltransferase-I complex > stabilizing component PIG-X
Petunia axillaris, MapMan bin assignment (PLAZA 5.0)

Identifier: 18.3.4.1.3.2
Parent bin: Protein modification > lipidation > glycophosphatidylinositol (GPI) anchor addition > GPI pre-assembly > mannosyltransferase-I complex

Genes assigned to this bin (1):
- Peaxi162Scf00170g00918
